Organism: Winogradskyella epiphytica. Proteins placed by automatic annotation (unreviewed entries).

Sub-pathway: N-formimidoyl-L-glutamate from L-histidine
Step 1 of 3: histidine ammonia-lyase (EC 4.3.1.3). Genes: DFQ11_102362 (A0A2V4XFE6)
  L-histidine = trans-urocanate + NH4(+) [RHEA:21232]
Step 2 of 3: urocanate hydratase (EC 4.2.1.49). Genes: DFQ11_104128 (A0A2V4XS52)
  4-imidazolone-5-propanoate = trans-urocanate + H2O [RHEA:13101]
Step 3 of 3: imidazolonepropionase (EC 3.5.2.7). Genes: hutI (DFQ11_102319, A0A2V4XFA8)
  4-imidazolone-5-propanoate + H2O = N-formimidoyl-L-glutamate [RHEA:23660]

Pathway: L-histidine degradation into L-glutamate (amino-acid degradation) in Winogradskyella epiphytica.
